MapMan bin: Protein modification > phosphorylation > protein aspartate phosphatase superfamily > FCP phosphatase families > subcluster J phosphatase
Species: Zea mays
Database: MapMan bin assignment (MapMan store resource 537)
Identifier: 18.4.26.1.8
Parent bin: Protein modification > phosphorylation > protein aspartate phosphatase superfamily > FCP phosphatase families

Genes assigned to this bin (2):
- LOC100282666 (uncharacterized LOC100282666)
- Zm00001d042657
